Organism: Ceratophyllum demersum
Source: MapMan bin assignment (PLAZA 5.0)

Genes assigned to this bin (2):
- CDE02G4242
- CDE09G0700

MapMan bin: Vesicle trafficking > post-Golgi trafficking > vesicle tethering > Golgin-mediated tethering > golgin (GC6)
Identifier: 22.3.4.10.7
Parent bin: Vesicle trafficking > post-Golgi trafficking > vesicle tethering > Golgin-mediated tethering
